MapMan bin: Protein modification > phosphorylation > TKL protein kinase superfamily > RLCK-VII receptor-like protein kinase families
Species: Ananas comosus
Database: MapMan bin assignment (PLAZA 5.0)
Identifier: 18.4.1.37
Parent bin: Protein modification > phosphorylation > TKL protein kinase superfamily
Child terms with annotated genes: Protein modification > phosphorylation > TKL protein kinase superfamily > RLCK-VII receptor-like protein kinase families > receptor-like protein kinase (RLCK-VIIa) (42); Protein modification > phosphorylation > TKL protein kinase superfamily > RLCK-VII receptor-like protein kinase families > receptor-like protein kinase (RLCK-VIIb) (1)

Protein modification > phosphorylation > TKL protein kinase superfamily > RLCK-VII receptor-like protein kinase families > receptor-like protein kinase (RLCK-VIIa) (42):
- Aco000177
- Aco007424
- Aco007481
- Aco009194
- Aco009383
- Aco010209
- Aco011034
- Aco011837
- Aco011946
- Aco012464
- Aco012932
- Aco013031
- Aco014517
- Aco017041
- Aco019962
- Aco022783
- Aco025724
- Aco027705
- Aco027970
- LOC109706475 (serine/threonine-protein kinase RIPK-like)
- LOC109708960 (serine/threonine-protein kinase PBL27-like)
- LOC109709243 (probable serine/threonine-protein kinase PBL10)
- LOC109710403 (serine/threonine-protein kinase PBS1-like)
- LOC109711212 (serine/threonine-protein kinase RIPK-like)
- LOC109712069 (probable serine/threonine-protein kinase PIX7)
- LOC109714975 (probable serine/threonine-protein kinase PBL19)
- LOC109717311 (probable serine/threonine-protein kinase PIX7)
- LOC109717764 (probable serine/threonine-protein kinase PBL17)
- LOC109719393 (probable serine/threonine-protein kinase PBL8)
- LOC109719717 (probable serine/threonine-protein kinase PBL11)
- LOC109720460 (probable serine/threonine-protein kinase PBL7)
- LOC109721217 (probable serine/threonine-protein kinase PBL3)
- LOC109721346 (probable serine/threonine-protein kinase PBL16)
- LOC109721824 (serine/threonine-protein kinase RIPK-like)
- LOC109723650 (probable serine/threonine-protein kinase PBL9)
- LOC109724221 (serine/threonine-protein kinase PBL27)
- LOC109724237 (probable serine/threonine-protein kinase PBL2)
- LOC109725806 (serine/threonine-protein kinase RIPK-like)
- LOC109726516 (serine/threonine-protein kinase PBS1-like)
- LOC109726937 (probable serine/threonine-protein kinase PBL21)
- LOC109727275 (probable serine/threonine-protein kinase PBL19)
- LOC109727906 (probable serine/threonine-protein kinase PBL25)

Protein modification > phosphorylation > TKL protein kinase superfamily > RLCK-VII receptor-like protein kinase families > receptor-like protein kinase (RLCK-VIIb) (1):
- Aco000964
